# Multi-process regulation > SnRK1-kinase regulatory system

Organism: Physcomitrium patens
Source: MapMan bin assignment (MapMan store resource 542)

Multi-process regulation > SnRK1-kinase regulatory system > SnRK1 protein kinase complex (12):
- pp3c11_18670v3.1
- pp3c3_5570v3.1
- pp3c26_7290v3.1
- pp3c18_12780v3.1
- pp3c3_13660v3.1
- pp3c2_5790v3.1
- pp3c7_5010v3.1
- pp3c12_8780v3.1
- pp3c1_37450v3.1
- pp3c13_2340v3.1
- pp3c4_19530v3.1
- pp3c16_13330v3.1

Multi-process regulation > SnRK1-kinase regulatory system > regulatory protein kinase (GRIK) of SnRK1 complex (6):
- pp3c10_7990v3.1
- pp3c10_8000v3.1
- pp3c11_20920v3.1
- pp3c1_23490v3.1
- pp3c22_18850v3.1
- pp3c2_14270v3.1

Multi-process regulation > SnRK1-kinase regulatory system > regulatory protein (FLZ) of SnRK1 complex (2):
pp3c16_8260v3.1, pp3c25_400v3.1

Identifier: 27.3
Parent bin: Multi-process regulation
Child terms with annotated genes: Multi-process regulation > SnRK1-kinase regulatory system > SnRK1 protein kinase complex (12); Multi-process regulation > SnRK1-kinase regulatory system > regulatory protein kinase (GRIK) of SnRK1 complex (6); Multi-process regulation > SnRK1-kinase regulatory system > regulatory protein (FLZ) of SnRK1 complex (2)
